EMBL GEMs Corynebacterium halotolerans YIM 70093 DSM 44683: Aromatic Compounds Degradation, B Ketoadipate pathway
Organism: Corynebacterium halotolerans YIM 70093 DSM 44683
14 reactions and 17 genes.
The model file names no subsystems; reactions are grouped by the subsystem or pathway that their identifiers have in BiGG, VMH, KEGG or MetaCyc, so a group may be only a fragment of its pathway.

reaction | equation | compartment | EC | gene rule | PMID
4HBHYOX: 4 hydroxybenzoate NADPHoxygen oxidoreductase  3 hydroxylating | 4-Hydroxybenzoate + H+ + NADPH + O2 => H2O + NADP+ + 3,4-Dihydroxybenzoate | cytosol | 1.14.13.33 | WP_015401632.1 | -
PCADYOX: Protocatechuate 3 4 dioxygenase | O2 + 3,4-Dihydroxybenzoate => 2 H+ + Cis,cis-Butadiene-1,2,4-tricarboxylate | cytosol | 1.13.11.3 | WP_015401635.1 and WP_027004272.1 | -
MUCCY_kt: MUCCY kt | H+ + Cis,cis-Butadiene-1,2,4-tricarboxylate => 4-Carboxymuconolactone | cytosol | 5.5.1.2 | WP_015401634.1 | -
4CMLCL_kt: 4CMLCL kt | H+ + 4-Carboxymuconolactone => CO2 + 5-Oxo-4,5-dihydrofuran-2-acetate | cytosol | 4.1.1.44 | WP_015401633.1 | -
MUCLI: Mucolactone isomerase | Mucolactone <=> 5-Oxo-4,5-dihydrofuran-2-acetate | cytosol | 5.3.3.4 | WP_015400621.1 | -
OXOAEL: 3-oxoadipate enol-lactone hydrolase | H2O + 5-Oxo-4,5-dihydrofuran-2-acetate => H+ + 3-Oxoadipate | cytosol | 3.1.1.24 | WP_015401627.1 | -
3OADPCOAT: 3-oxoadipate CoA-transferase | Succinyl-CoA + 3-Oxoadipate => 3-Oxoadipyl-CoA + Succinate | cytosol | 2.8.3.6 | - | -
BZ12DOX: Benzoate 1,2-dioxygenase | H+ + NADH + O2 + Benzoate => NAD+ + Cis-1,2-Dihydroxycyclohexa-3,5-diene-1-carboxylate | cytosol | 1.14.12.10 | (WP_015401642.1 and WP_015401643.1) or (WP_015401642.1 and WP_015401643.1 and WP_027004271.1) | -
BZDIOLDH: 1,2-dihydrodihydroxybenzoate dehydrogenase | NAD+ + Cis-1,2-Dihydroxycyclohexa-3,5-diene-1-carboxylate => CO2 + NADH + Catechol | cytosol | 1.3.1.25 | WP_034990622.1 | -
CATDOX: Catechol 1,2-dioxygenase; | O2 + Catechol => 2 H+ + Cis,cis-Muconate | cytosol | 1.13.11.1 | WP_015401640.1 | -
MUCCYCI: Muconate cycloisomerase | H+ + Cis,cis-Muconate <=> Mucolactone | cytosol | 5.5.1.1 | WP_015401639.1 | -
DHSKDH: Dehydroshikimate dehydratase | 3-Dehydroshikimate => H2O + 3,4-Dihydroxybenzoate | cytosol | 4.2.1.118 | WP_015401992.1 | -
VNDH: VanillinNAD oxidoreductase | H2O + NAD+ + Vanillin => 2 H+ + NADH + Vanillate | cytosol | 1.2.1.67 | WP_015401795.1 | -
VNTDM: Vanillateoxygen oxidoreductase  demethylating | H+ + NADH + O2 + Vanillate => Formaldehyde + H2O + NAD+ + 3,4-Dihydroxybenzoate | cytosol | 1.14.13.82 | WP_015399584.1 and WP_015402121.1 | -

Genes: WP_015401633.1, WP_015401632.1, WP_015401642.1, WP_015401643.1, WP_027004271.1, WP_034990622.1, WP_015401640.1, WP_015401992.1, WP_015401639.1, WP_015401634.1, WP_015400621.1, WP_015401627.1, WP_015401635.1, WP_027004272.1, WP_015401795.1, WP_015399584.1, WP_015402121.1